Butanoate metabolism in Lentisphaera araneosa HTCC2155
Subsystem of EMBL GEMs Lentisphaera araneosa HTCC2155, a genome-scale metabolic model of Lentisphaera araneosa HTCC2155. It holds 3 reactions and 1 gene.
The model file names no subsystems; reactions are grouped by the subsystem or pathway that their identifiers have in BiGG, VMH, KEGG or MetaCyc, so a group may be only a fragment of its pathway.

- NAD+ + R Acetoin => H+ + NADH + Diacetyl in the cytosol. Acetoin dehydrogenase (EC 1.1.1.303), encoded by WP_007279413.1.
- NADP+ + R Acetoin => H+ + NADPH + Diacetyl in the cytosol. Acetoin dehydrogenase, encoded by WP_007279413.1.
- CO2 + H2O <=> H+ + Bicarbonate in the cytosol. HCO3 equilibration reaction (EC 4.2.1.1), spontaneous (no gene).